GMP biosynthesis in Ureibacillus acetophenoni

Class: Purine metabolism. Proteins placed by automatic annotation (unreviewed entries).

Sub-pathway: GMP from XMP (L-Gln route)
Step 1 of 1: GMP synthase (glutamine-hydrolyzing) (EC 6.3.5.2). Genes: guaA (SAMN05877842_1169, A0A285UNM2)
  XMP + L-glutamine + ATP + H2O = GMP + L-glutamate + AMP + diphosphate + 2 H(+) [RHEA:11680]

Not placed at a step:
Other members. Genes: SAMN05877842_11610 (A0A285UNM6)
